Methylamine degradation in Streptomyces atratus

Class: One-carbon metabolism. Proteins placed by automatic annotation (unreviewed entries).

Other members. Genes: SAMN02787144_102864 (A0A1K2F2Z0)
